# Kcna4
Organism: Rattus norvegicus (translated from human by orthology)
Identifier: P15385
Protein name: Potassium voltage-gated channel subfamily A member 4

Regulation collected from pathway and interaction resources:
- Phosphorylation at Ser229 by Prkaca [PhosphoSite]